Organism: Chelydra serpentina. Proteins placed by automatic annotation (unreviewed entries).

Member: NAD(P)H oxidase (H2O2-forming) (EC 1.6.3.1). Genes: ENSCSRG00000001587.1 (A0A8C3RP33)
  NADPH + O2 + H(+) = H2O2 + NADP(+) [RHEA:11260]
  NADH + O2 + H(+) = H2O2 + NAD(+) [RHEA:11264]
Member: NAD(P)H oxidase (H2O2-forming) (EC 1.6.3.1). Genes: ENSCSRG00000001587.1 (A0A8C3RPS0)
  NADH + O2 + H(+) = H2O2 + NAD(+) [RHEA:11264]
  NADPH + O2 + H(+) = H2O2 + NADP(+) [RHEA:11260]
Member: iodide peroxidase (EC 1.11.1.8). Genes: ENSCSRG00000001000.1 (A0A8C3RKF9)
  [thyroglobulin]-3-iodo-L-tyrosine + iodide + H2O2 + H(+) = [thyroglobulin]-3,5-diiodo-L-tyrosine + 2 H2O [RHEA:48960]
  2 [thyroglobulin]-3,5-diiodo-L-tyrosine + H2O2 = [thyroglobulin]-L-thyroxine + [thyroglobulin]-dehydroalanine + 2 H2O [RHEA:48964]
  [thyroglobulin]-L-tyrosine + iodide + H2O2 + H(+) = [thyroglobulin]-3-iodo-L-tyrosine + 2 H2O [RHEA:48956]
  [thyroglobulin]-3-iodo-L-tyrosine + [thyroglobulin]-3,5-diiodo-L-tyrosine + H2O2 = [thyroglobulin]-3,3',5-triiodo-L-thyronine + [thyroglobulin]-dehydroalanine + 2 H2O [RHEA:48968]
  2 iodide + H2O2 + 2 H(+) = diiodine + 2 H2O [RHEA:23336]

Pathway: thyroid hormone biosynthesis (hormone biosynthesis) in Chelydra serpentina.
